UMP biosynthesis via salvage pathway in Thermasporomyces composti

Class: Pyrimidine metabolism. Proteins placed by automatic annotation (unreviewed entries).

Sub-pathway: UMP from uracil
Step 1 of 1: uracil phosphoribosyltransferase (EC 2.4.2.9). Genes: upp (DFJ64_2215, A0A3D9V5Z7)
  UMP + diphosphate = 5-phospho-alpha-D-ribose 1-diphosphate + uracil [RHEA:13017]
